MapMan bin: Protein homeostasis > ubiquitin-proteasome system > 26S proteasome > regulation
Species: Zea mays
Database: MapMan bin assignment (PLAZA 5.0)
Identifier: 19.2.5.3
Parent bin: Protein homeostasis > ubiquitin-proteasome system > 26S proteasome
Child terms with annotated genes: Protein homeostasis > ubiquitin-proteasome system > 26S proteasome > regulation > regulatory protein (PTRE1) (1)

Protein homeostasis > ubiquitin-proteasome system > 26S proteasome > regulation > regulatory protein (PTRE1) (1):
LOC100276561
